Pathway: Taurine and hypotaurine metabolism - Hippoglossus stenolepis (Pacific halibut)
KEGG pathway hsp00430
Organism: Hippoglossus stenolepis (Pacific halibut) (Eukaryotes > Animals > Fishes > other Teleostei)
Projected from a reference pathway through KEGG orthologs, so not all of it need apply to this organism.
Class: Metabolism > Metabolism of other amino acids

Reactions:
L-Cysteine => 3-Sulfino-L-alanine. L-Cysteine + Oxygen <=> 3-Sulfino-L-alanine (R00893, EC 1.13.11.20). Catalysed by cysteine dioxygenase: cdo1 (118115349).
L-Cysteate => Taurine. L-Cysteate <=> Taurine + CO2 (R01682, EC 4.1.1.15, 4.1.1.29). Catalysed by glutamate decarboxylase: gad2 (118098934), gad1b (118118334), 118120516; sulfinoalanine decarboxylase / aspartate 1-decarboxylase: csad (118111421).
Taurine => 5-L-Glutamyl-taurine. (5-L-Glutamyl)-peptide + Taurine <=> Peptide + 5-L-Glutamyl-taurine (R01687, EC 2.3.2.2). Catalysed by gamma-glutamyltranspeptidase / glutathione hydrolase: 118110454, 118121301; gamma-glutamyltranspeptidase / glutathione hydrolase / leukotriene-C4 hydrolase: 118098195, 118098209, ggt1a (118115311), ggt5a (118115464), ggt1b (118125830).
Taurine => Taurocholate. Choloyl-CoA + Taurine <=> CoA + Taurocholate (R03720, EC 2.3.1.65). Catalysed by bile acid-CoA:amino acid N-acyltransferase: 118105133.
3-Sulfino-L-alanine => Hypotaurine. 3-Sulfino-L-alanine <=> Hypotaurine + CO2 (R02466, EC 4.1.1.15, 4.1.1.29). Catalysed by glutamate decarboxylase: gad2, gad1b, 118120516; sulfinoalanine decarboxylase / aspartate 1-decarboxylase: csad.
Hypotaurine => Taurine. Hypotaurine + NADPH + H+ + Oxygen <=> Taurine + NADP+ + H2O (R12959, EC 1.8.1.-). Catalysed by dimethylaniline monooxygenase (N-oxide forming) / hypotaurine monooxygenase: 118121051, 118121052, 118121287, 124854711.
Cysteamine => Hypotaurine. Cysteamine + Oxygen <=> Hypotaurine (R02467, EC 1.13.11.19). Catalysed by cysteamine dioxygenase: adoa (118101046), adob (118119295).
